Thiamine diphosphate biosynthesis in Rhodococcus coprophilus

Class: Cofactor biosynthesis. Proteins placed by automatic annotation (unreviewed entries).

Sub-pathway: 4-amino-2-methyl-5-diphosphomethylpyrimidine from 5-amino-1-(5-phospho-D-ribosyl)imidazole
Step 2 of 3: hydroxymethylpyrimidine kinase (EC 2.7.1.49); phosphooxymethylpyrimidine kinase (EC 2.7.4.7). Genes: thiD (NCTC10994_03433, A0A2X4UV03)
  4-amino-5-hydroxymethyl-2-methylpyrimidine + ATP = 4-amino-2-methyl-5-(phosphooxymethyl)pyrimidine + ADP + H(+) [RHEA:23096]
  4-amino-2-methyl-5-(phosphooxymethyl)pyrimidine + ATP = 4-amino-2-methyl-5-(diphosphooxymethyl)pyrimidine + ADP [RHEA:19893]

Sub-pathway: 4-methyl-5-(2-phosphoethyl)-thiazole from 5-(2-hydroxyethyl)-4-methylthiazole
Step 1 of 1: hydroxyethylthiazole kinase (EC 2.7.1.50). Genes: thiM (NCTC10994_02350, A0A2X4TZE3)
  5-(2-hydroxyethyl)-4-methylthiazole + ATP = 4-methyl-5-(2-phosphooxyethyl)-thiazole + ADP + H(+) [RHEA:24212]

Sub-pathway: thiamine phosphate from 4-amino-2-methyl-5-diphosphomethylpyrimidine and 4-methyl-5-(2-phosphoethyl)-thiazole
Step 1 of 1: thiamine phosphate synthase (EC 2.5.1.3). Genes: thiE (NCTC10994_03426, A0A2X4UDV9)
  2-(2-carboxy-4-methylthiazol-5-yl)ethyl phosphate + 4-amino-2-methyl-5-(diphosphooxymethyl)pyrimidine + 2 H(+) = thiamine phosphate + CO2 + diphosphate [RHEA:47848]
  4-methyl-5-(2-phosphooxyethyl)-thiazole + 4-amino-2-methyl-5-(diphosphooxymethyl)pyrimidine + H(+) = thiamine phosphate + diphosphate [RHEA:22328]
  2-[(2R,5Z)-2-carboxy-4-methylthiazol-5(2H)-ylidene]ethyl phosphate + 4-amino-2-methyl-5-(diphosphooxymethyl)pyrimidine + 2 H(+) = thiamine phosphate + CO2 + diphosphate [RHEA:47844]

Sub-pathway: thiamine diphosphate from thiamine phosphate
Step 1 of 1: thiamine-phosphate kinase (EC 2.7.4.16). Genes: thiL (NCTC10994_01024, A0A2X4TST9)
  thiamine phosphate + ATP = thiamine diphosphate + ADP [RHEA:15913]

Not placed at a step:
Member: pyridoxal kinase (EC 2.7.1.35). Genes: pdxK (NCTC10994_01046, A0A2X4TQW7)
  pyridoxal + ATP = pyridoxal 5'-phosphate + ADP + H(+) [RHEA:10224]
Member: thiazole synthase (EC 2.8.1.10). Genes: thiG (NCTC10994_03429, A0A2X4XAN5)
  [ThiS sulfur-carrier protein]-C-terminal-Gly-aminoethanethioate + 2-iminoacetate + 1-deoxy-D-xylulose 5-phosphate = [ThiS sulfur-carrier protein]-C-terminal Gly-Gly + 2-[(2R,5Z)-2-carboxy-4-methylthiazol-5(2H)-ylidene]ethyl phosphate + 2 H2O + H(+) [RHEA:26297]
